MapMan bin: Nucleotide metabolism > pyrimidines > catabolism
Species: Trochodendron aralioides
Database: MapMan bin assignment (PLAZA 5.0)
Identifier: 6.2.4
Parent bin: Nucleotide metabolism > pyrimidines
Child terms with annotated genes: Nucleotide metabolism > pyrimidines > catabolism > 5'-nucleotidase (1); Nucleotide metabolism > pyrimidines > catabolism > cytidine deaminase (2); Nucleotide metabolism > pyrimidines > catabolism > dihydropyrimidine dehydrogenase (PYD1) (1); Nucleotide metabolism > pyrimidines > catabolism > dihydopyrimidine aminohydrolase (PYD2) (2); Nucleotide metabolism > pyrimidines > catabolism > beta-ureidopropionase (PYD3) (1); Nucleotide metabolism > pyrimidines > catabolism > alanine aminotransferase (PYD4) (3); Nucleotide metabolism > pyrimidines > catabolism > pseudouridine catabolic pathway (2)

Nucleotide metabolism > pyrimidines > catabolism > 5'-nucleotidase (1):
- TAR636G0179

Nucleotide metabolism > pyrimidines > catabolism > cytidine deaminase (2):
- TAR626G1007
- TAR383G0148

Nucleotide metabolism > pyrimidines > catabolism > dihydropyrimidine dehydrogenase (PYD1) (1):
TAR629G0118

Nucleotide metabolism > pyrimidines > catabolism > dihydopyrimidine aminohydrolase (PYD2) (2):
TAR633G2420 TAR636G2603

Nucleotide metabolism > pyrimidines > catabolism > beta-ureidopropionase (PYD3) (1):
TAR381G1143

Nucleotide metabolism > pyrimidines > catabolism > alanine aminotransferase (PYD4) (3):
TAR623G0252, TAR369G0133, TAR625G0636

Nucleotide metabolism > pyrimidines > catabolism > pseudouridine catabolic pathway (2):
- TAR626G1548
- TAR628G1003
